Fatty acid biosynthesis in Sharpea azabuensis

Class: Lipid metabolism. Proteins placed by automatic annotation (unreviewed entries).

Member: beta-ketoacyl-[acyl-carrier-protein] synthase III (EC 2.3.1.180). Genes: fabH (SAMN04487834_101229, A0A1H6S016)
  malonyl-[ACP] + acetyl-CoA + H(+) = 3-oxobutanoyl-[ACP] + CO2 + CoA [RHEA:12080]
Member: 3-oxoacyl-[acyl-carrier-protein] reductase (EC 1.1.1.100). Genes: SAMN04487834_101225 (A0A1H6RZT5)
  a (3R)-hydroxyacyl-[ACP] + NADP(+) = a 3-oxoacyl-[ACP] + NADPH + H(+) [RHEA:17397]
Member: beta-ketoacyl-[acyl-carrier-protein] synthase I (EC 2.3.1.41); beta-ketoacyl-[acyl-carrier-protein] synthase II (EC 2.3.1.179). Genes: SAMN04487834_101224 (A0A1H6SAV9)
  a fatty acyl-[ACP] + malonyl-[ACP] + H(+) = a 3-oxoacyl-[ACP] + holo-[ACP] + CO2 [RHEA:22836]
  (9Z)-hexadecenoyl-[ACP] + malonyl-[ACP] + H(+) = 3-oxo-(11Z)-octadecenoyl-[ACP] + holo-[ACP] + CO2 [RHEA:55040]
Other members. Genes: SAMN04487834_101233 (A0A1H6S056), acpP (SAMN04487834_101234, A0A1H6S080)
